Organism: Imshaugia aleurites. Proteins placed by automatic annotation (unreviewed entries).

Member: molybdopterin synthase sulfurtransferase (EC 2.8.1.11); molybdopterin-synthase adenylyltransferase (EC 2.7.7.80). Genes: UBA4 (IMSHALPRED_009647, A0A8H3G1X3)
  [molybdopterin-synthase sulfur-carrier protein]-C-terminal Gly-Gly-AMP + S-sulfanyl-L-cysteinyl-[cysteine desulfurase] + AH2 = [molybdopterin-synthase sulfur-carrier protein]-C-terminal-Gly-aminoethanethioate + L-cysteinyl-[cysteine desulfurase] + A + AMP + 2 H(+) [RHEA:48612]
  [molybdopterin-synthase sulfur-carrier protein]-C-terminal Gly-Gly + ATP + H(+) = [molybdopterin-synthase sulfur-carrier protein]-C-terminal Gly-Gly-AMP + diphosphate [RHEA:43616]
Member: tRNA carboxymethyluridine synthase (EC 2.3.1.311). Genes: ELP3 (IMSHALPRED_000117, A0A8H3I2D0)
  uridine(34) in tRNA + acetyl-CoA + S-adenosyl-L-methionine + H2O = 5-(carboxymethyl)uridine(34) in tRNA + 5'-deoxyadenosine + L-methionine + CoA + 2 H(+) [RHEA:61020]
Other members. Genes: IMSHALPRED_003930 (A0A8H3EFP9), URM1 (IMSHALPRED_004177, A0A8H3EJF5), IMSHALPRED_004178 (A0A8H3ELN1), IMSHALPRED_007630 (A0A8H3EM22), IMSHALPRED_001897 (A0A8H3F1Q9), NCS6 (IMSHALPRED_005298, A0A8H3FCM1), NCS2 (IMSHALPRED_006590, A0A8H3I7S2), IMSHALPRED_003105 (A0A8H3J7M1)

Pathway: 5-methoxycarbonylmethyl-2-thiouridine-tRNA biosynthesis (trna modification) in Imshaugia aleurites.
